Organism: Oryza sativa ssp. indica
Source: MapMan bin assignment (PLAZA 5.0)

UDP-dependent glycosyl transferase (3):
OsR498G0409056600.01, OsR498G0409058200.01, OsR498G0409058600.01

Dehydrogenase (11):
OsR498G0100297400.01, OsR498G0102083800.01, OsR498G0408923500.01, OsR498G0816251800.01, OsR498G1018934100.01, OsR498G0510705500.01, OsR498G0203232100.01, OsR498G0100344200.01, OsR498G0203231500.01, OsR498G0612807200.01, OsR498G0102671700.01

MapMan bin: Phytohormone action > cytokinin > conjugation and degradation
Identifier: 11.4.3
Parent bin: Phytohormone action > cytokinin
Child terms with annotated genes: Phytohormone action > cytokinin > conjugation and degradation > UDP-dependent glycosyl transferase (3); Phytohormone action > cytokinin > conjugation and degradation > cytokinin dehydrogenase (11)
